Proteasome - Torulaspora delbrueckii
KEGG pathway tdl03050
Organism: Torulaspora delbrueckii (Eukaryotes > Fungi > Ascomycetes > Saccharomycetes)
Projected from a reference pathway through KEGG orthologs, so not all of it need apply to this organism.
Class: Genetic Information Processing > Folding, sorting and degradation

Genes
TDEL0H00690 (TDEL_0H00690): hypothetical protein [K03033]
TDEL0H02930 (TDEL_0H02930): hypothetical protein [K06693]
TDEL0C02200 (TDEL_0C02200): hypothetical protein [K03035]
TDEL0G02910 (TDEL_0G02910): hypothetical protein [K03036]
TDEL0C05590 (TDEL_0C05590): hypothetical protein [K03037]
TDEL0A06560 (TDEL_0A06560): hypothetical protein [K03038]
TDEL0A03970 (TDEL_0A03970): hypothetical protein [K03039]
TDEL0C01250 (TDEL_0C01250): hypothetical protein [K03030]
TDEL0D06480 (TDEL_0D06480): hypothetical protein [K03031]
TDEL0E01980 (TDEL_0E01980): hypothetical protein [K10881]
TDEL0D00450 (TDEL_0D00450): hypothetical protein [K03029]
TDEL0E03550 (TDEL_0E03550): hypothetical protein [K03028]
TDEL0H01700 (TDEL_0H01700): hypothetical protein [K03032]
TDEL0H01380 (TDEL_0H01380): hypothetical protein [K06691]
TDEL0E03750 (TDEL_0E03750): hypothetical protein [K03061]
TDEL0D04060 (TDEL_0D04060): hypothetical protein [K03062]
TDEL0E05660 (TDEL_0E05660): hypothetical protein [K03066]
TDEL0A06530 (TDEL_0A06530): hypothetical protein [K03064]
TDEL0E01970 (TDEL_0E01970): hypothetical protein [K03065]
TDEL0A03500 (TDEL_0A03500): hypothetical protein [K03063]
TDEL0C00970 (TDEL_0C00970): hypothetical protein [K06699]
TDEL0F02360 (TDEL_0F02360): hypothetical protein [K02730; EC 3.4.25.1]
TDEL0B00400 (TDEL_0B00400): hypothetical protein [K02726; EC 3.4.25.1]
TDEL0D05670 (TDEL_0D05670): hypothetical protein [K02728; EC 3.4.25.1]
TDEL0H03300 (TDEL_0H03300): hypothetical protein [K02731; EC 3.4.25.1]
TDEL0G00880 (TDEL_0G00880): hypothetical protein [K02729; EC 3.4.25.1]
TDEL0G00240 (TDEL_0G00240): hypothetical protein [K02725; EC 3.4.25.1]
TDEL0H04310 (TDEL_0H04310): hypothetical protein [K02727; EC 3.4.25.1]
TDEL0E04130 (TDEL_0E04130): hypothetical protein [K02738; EC 3.4.25.1]
TDEL0A03710 (TDEL_0A03710): hypothetical protein [K02739; EC 3.4.25.1]
TDEL0C01640 (TDEL_0C01640): hypothetical protein [K02735; EC 3.4.25.1]
TDEL0H02830 (TDEL_0H02830): hypothetical protein [K02734; EC 3.4.25.1]
TDEL0C05540 (TDEL_0C05540): hypothetical protein [K02737; EC 3.4.25.1]
TDEL0C03440 (TDEL_0C03440): hypothetical protein [K02732; EC 3.4.25.1]
TDEL0D06420 (TDEL_0D06420): hypothetical protein [K02736; EC 3.4.25.1]
TDEL0A05300 (TDEL_0A05300): hypothetical protein [K11599]
